Organism: Segnochrobactrum spirostomi. Proteins placed by automatic annotation (unreviewed entries).

Sub-pathway: L-glutamate from L-proline
Step 2 of 2: L-glutamate gamma-semialdehyde dehydrogenase (EC 1.2.1.88); proline dehydrogenase (EC 1.5.5.2). Genes: putA (F0357_11795, A0A6A7Y2M6)
  L-glutamate 5-semialdehyde + NAD(+) + H2O = L-glutamate + NADH + 2 H(+) [RHEA:30235]
  L-proline + a quinone = (S)-1-pyrroline-5-carboxylate + a quinol + H(+) [RHEA:23784]

Pathway: L-proline degradation into L-glutamate (amino-acid degradation) in Segnochrobactrum spirostomi.
